DNA replication in Quisquiliibacterium transsilvanicum

Class: Genetic information processing. Proteins placed by automatic annotation (unreviewed entries).

Member: ribonucleoside-diphosphate reductase (EC 1.17.4.1). Genes: HNQ70_003900 (A0A7W8MAE3), HNQ70_003899 (A0A7W8MAM9)
  a 2'-deoxyribonucleoside 5'-diphosphate + [thioredoxin]-disulfide + H2O = a ribonucleoside 5'-diphosphate + [thioredoxin]-dithiol [RHEA:23252]
